PRPP biosynthesis I

Organism: Vigna angularis
Source: Plant Reactome R-VAN-1119278

Inferred computationally, by protein orthology, from the curated rice pathway; names of forms and residue numbers follow that pathway's proteins.

Part of: Nucleotide metabolism

Steps:

Step 1. ribose-phosphate diphosphokinase
Reaction: ATP + R5P -> AMP + PRPP
Compartment: cytosol
Catalyst: ribose phosphate diphosphokinase, ribose phosphate diphosphokinase activity (EC 2.7.6.1)
Where:
  R5P = D-ribofuranose 5-phosphate(2-)
  PRPP = 5-O-phosphonato-alpha-D-ribofuranosyl diphosphate(5-)
  ribose phosphate diphosphokinase = any of LOC108347425, LR48_Vigan09g202000

Participating genes (2): LOC108347425, LR48_Vigan09g202000